Pathway: Glycerolipid metabolism - Halobacterium sp. DL1
KEGG pathway hdl00561
Organism: Halobacterium sp. DL1 (Prokaryotes > Archaea > Methanobacteriota > Halobacterium)
Projected from a reference pathway through KEGG orthologs, so not all of it need apply to this organism.
Class: Metabolism > Lipid metabolism

[Reactions]
  1,2-Diacyl-3-alpha-D-glucosyl-sn-glycerol => alpha-Kojibiosyldiacylglycerol. UDP-glucose + 1,2-Diacyl-3-alpha-D-glucosyl-sn-glycerol <=> UDP + alpha-Kojibiosyldiacylglycerol (R05164, EC 2.4.1.208). Catalysed by 1,2-diacylglycerol-3-alpha-glucose alpha-1,2-glucosyltransferase: HALDL1_07180.
  D-Glyceraldehyde <=> D-Glycerate. D-Glyceraldehyde + NAD+ + H2O <=> D-Glycerate + NADH + H+ (R01752, EC 1.2.1.3). Catalysed by aldehyde dehydrogenase (NAD+): HALDL1_02675, HALDL1_08285, HALDL1_12375, HALDL1_15555.
